Proximal tubule bicarbonate reclamation - Bubalus kerabau (carabao)
KEGG pathway bke04964
Organism: Bubalus kerabau (carabao) (Eukaryotes > Animals > Mammals > Artiodactyla)
Genes are placed on KEGG's reference pathway by orthology. The organism may not use every step.
Only part of this genome's gene assignments is listed here.
Class: Organismal Systems > Excretory system

[Genes]
* MDH1 (129623226): malate dehydrogenase [K00025; EC 1.1.1.37]
* GLUD1 (129621609): glutamate dehydrogenase (NAD(P)+) [K00261; EC 1.4.1.3]
* 129636722: glutamate dehydrogenase (NAD(P)+) [K00261; EC 1.4.1.3]
* GLS (129646569): glutaminase [K01425; EC 3.5.1.2]
* GLS2 (129650018): glutaminase [K01425; EC 3.5.1.2]
* FXYD2 (129628748): sodium/potassium-transporting ATPase subunit gamma (FXYD domain-containing ion transport regulator 2) [K01538]
* ATP1B4 (129638563): sodium/potassium-transporting ATPase subunit beta [K01540]
* ATP1B3 (129644099): sodium/potassium-transporting ATPase subunit beta [K01540]
* ATP1B2 (129651323): sodium/potassium-transporting ATPase subunit beta [K01540]
* ATP1B1 (129652991): sodium/potassium-transporting ATPase subunit beta [K01540]
* PCK2 (129621046): phosphoenolpyruvate carboxykinase (GTP) [K01596; EC 4.1.1.32]
* PCK1 (129625024): phosphoenolpyruvate carboxykinase (GTP) [K01596; EC 4.1.1.32]
* SLC9A3 (129632974): solute carrier family 9 (sodium/hydrogen exchanger), member 3 [K12040]
* SLC4A4 (129657960): solute carrier family 4 (sodium bicarbonate cotransporter), member 4 [K13575]
* SLC25A10 (129648753): solute carrier family 25 (mitochondrial dicarboxylate transporter), member 10 [K13577]
* CA2 (129627111): carbonic anhydrase 2 [K18245; EC 4.2.1.1]
